Galactose metabolism - Aequorivita sublithincola
KEGG pathway asl00052
Organism: Aequorivita sublithincola (Prokaryotes > Bacteria > Bacteroidota > Aequorivita)
Genes are placed on KEGG's reference pathway by orthology. The organism may not use every step.
Class: Metabolism > Carbohydrate metabolism

Reactions
UDP-alpha-D-galactose <=> UDP-glucose. UDP-glucose <=> UDP-alpha-D-galactose (R00291, EC 5.1.3.2). Catalysed by UDP-glucose 4-epimerase: Aeqsu_0727.
D-Tagatose 6-phosphate <=> D-Tagatose 1,6-bisphosphate. D-Tagatose 6-phosphate + ATP <=> D-Tagatose 1,6-bisphosphate + ADP (R03236, EC 2.7.1.11). Catalysed by 6-phosphofructokinase 1: Aeqsu_2541.
D-Tagatose 6-phosphate <=> D-Tagatose 1,6-bisphosphate. CTP + D-Tagatose 6-phosphate <=> CDP + D-Tagatose 1,6-bisphosphate (R03237, EC 2.7.1.11). Catalysed by 6-phosphofructokinase 1: Aeqsu_2541.
D-Tagatose 6-phosphate <=> D-Tagatose 1,6-bisphosphate. UTP + D-Tagatose 6-phosphate <=> UDP + D-Tagatose 1,6-bisphosphate (R03238, EC 2.7.1.11). Catalysed by 6-phosphofructokinase 1: Aeqsu_2541.
D-Tagatose 6-phosphate <=> D-Tagatose 1,6-bisphosphate. ITP + D-Tagatose 6-phosphate <=> IDP + D-Tagatose 1,6-bisphosphate (R03239, EC 2.7.1.11). Catalysed by 6-phosphofructokinase 1: Aeqsu_2541.
D-Glucose 1-phosphate <=> alpha-D-Glucose 6-phosphate (R00959, EC 5.4.2.2). Catalysed by phosphoglucomutase: Aeqsu_2435.
